MapMan bin: Protein biosynthesis > organelle machinery > mitochondrial ribosome > small ribosomal subunit proteome > component mtRPS4
Species: Lonicera japonica
Database: MapMan bin assignment (PLAZA 5.0)
Identifier: 17.7.1.2.3
Parent bin: Protein biosynthesis > organelle machinery > mitochondrial ribosome > small ribosomal subunit proteome

Genes assigned to this bin (1):
- Lj2P1236T76
